Phosphatidylethanolamine biosynthesis in Geodermatophilus aquaeductus

Class: Phospholipid metabolism. Proteins placed by automatic annotation (unreviewed entries).

Sub-pathway: phosphatidylethanolamine from CDP-diacylglycerol
Step 2 of 2: phosphatidylserine decarboxylase (EC 4.1.1.65). Genes: psd (SAMN06273567_105267, A0A521EM89)
  a 1,2-diacyl-sn-glycero-3-phospho-L-serine + H(+) = a 1,2-diacyl-sn-glycero-3-phosphoethanolamine + CO2 [RHEA:20828]
